Tetrahydrofolate biosynthesis in Moniliophthora roreri MCA 2997

Class: Cofactor biosynthesis. Proteins placed by automatic annotation (unreviewed entries).

Sub-pathway: 4-aminobenzoate from chorismate
Step 1 of 2: aminodeoxychorismate synthase (EC 2.6.1.85). Genes: Moror_16405 (V2YGS4)
  chorismate + L-glutamine = 4-amino-4-deoxychorismate + L-glutamate [RHEA:11672]

Sub-pathway: 7,8-dihydrofolate from 2-amino-4-hydroxy-6-hydroxymethyl-7,8-dihydropteridine diphosphate and 4-aminobenzoate
Step 1 of 2: dihydropteroate synthase (EC 2.5.1.15); 2-amino-4-hydroxy-6-hydroxymethyldihydropteridine diphosphokinase (EC 2.7.6.3). Genes: Moror_15039 (V2XV70)
  (7,8-dihydropterin-6-yl)methyl diphosphate + 4-aminobenzoate = 7,8-dihydropteroate + diphosphate [RHEA:19949]
  6-hydroxymethyl-7,8-dihydropterin + ATP = (7,8-dihydropterin-6-yl)methyl diphosphate + AMP + H(+) [RHEA:11412]

Not placed at a step:
Other members. Genes: Moror_9704 (V2WIK8)
